Organism: Pan paniscus
Source: Rat Genome Database Pathway Ontology annotations
Evidence codes: ISO sequence orthology

Genes annotated directly (2):
- HSP90AA1 (heat shock protein 90 alpha family class A member 1): ISO from SMPDB
- NR3C1 (nuclear receptor subfamily 3 group C member 1): ISO from SMPDB

Pathway: prednisolone pharmacodynamics pathway
The pathway of prednisolone-target interaction and of the biochemical or physiological responses to drug. used to treat a wide range of inflammatory and autoimmune conditions, and also allergic reactions. Genetic variations can cause differences in the response of the organism to the drug.
Identifier: PW:0002487
Parent terms: is a prednisolone drug pathway
